Organism: Actinokineospora spheciospongiae. Proteins placed by automatic annotation (unreviewed entries).

Sub-pathway: spermidine from putrescine
Step 1 of 1: spermidine synthase (EC 2.5.1.16). Genes: speE (UO65_5785, W7IDH4)
  S-adenosyl 3-(methylsulfanyl)propylamine + putrescine = S-methyl-5'-thioadenosine + spermidine + H(+) [RHEA:12721]

Pathway: spermidine biosynthesis (amine and polyamine biosynthesis) in Actinokineospora spheciospongiae.
